Organism: Anthoceros agrestis
Source: MapMan bin assignment (PLAZA 5.0)

Genes assigned to this bin (3):
- AagrBONN_evm.TU.Sc2ySwM_228.265
- AagrBONN_evm.TU.Sc2ySwM_368.2000
- AagrBONN_evm.TU.Sc2ySwM_369.546

MapMan bin: Photosynthesis > photorespiration > serine hydroxymethyltransferase (SHM)
Identifier: 1.3.5
Parent bin: Photosynthesis > photorespiration
